Biotin biosynthesis in Exophiala spinifera

Class: Cofactor biosynthesis. Proteins placed by automatic annotation (unreviewed entries).

Other members. Genes: PV08_09580 (A0A0D2AZZ9), PV08_04899 (A0A0D2C224)
